Organism: Phoenix dactylifera

Inferred computationally, by protein orthology, from the curated rice pathway; names of forms and residue numbers follow that pathway's proteins.

Steps in order:

Step 1. ent-copalyl diphosphate synthase
Inputs: geranylgeranyl diphosphate
Outputs: ent-copalyl diphosphate
Takes place in: plastid stroma
Enzyme or catalyst: Homologues of ent-kaurene synthase A [chloroplast], ent-copalyl diphosphate synthase activity (EC 5.5.1.13)
Where:
  geranylgeranyl diphosphate = 2-trans,6-trans,10-trans-geranylgeranyl diphosphate
  ent-copalyl diphosphate = 5beta,9alpha,10alpha-labda-8(20),13-dien-15-yl diphosphate
  Homologues of ent-kaurene synthase A = any of PDK_30s1204621g001, PDK_30s779811g001, PDK_30s1179711g001
Leads to: step 2

Step 2. Ent-kaurene synthase
Inputs: ent-copalyl diphosphate [plastid stroma]
Outputs: PPi [chloroplast] + ent-kaur-16-ene [plastid stroma]
Enzyme or catalyst: Homologues of ent-kaurene synthase [chloroplast], ent-kaurene synthase activity (EC 4.2.3.19)
Where:
  ent-kaur-16-ene = ent-kaurene
  Homologues of ent-kaurene synthase = any of PDK_30s746451g002, PDK_30s1141531g003

Participating genes (5): PDK_30s1141531g003, PDK_30s1179711g001, PDK_30s1204621g001, PDK_30s746451g002, PDK_30s779811g001

Name of the pathway: Ent-kaurene biosynthesis
Plant Reactome R-PDA-1119348; GO: ent-kaurene biosynthetic process (GO:0033332)

Part of: Secondary metabolism